Bipolaris sorokiniana Step 82 post secure gene annotations (JorgeAEP/JorgeEspejel_MasterThesis): Phenylpropanoid biosynthesis
Organism: Bipolaris sorokiniana
45 reactions and 31 genes.

reaction | equation | compartment | EC | gene rule | PMID
4-hydroxycinnamyl aldehyde:NADP+ oxidoreductase (CoA-hydroxycinnamoylating) | NADP+ + CoA + 4-Hydroxycinnamyl aldehyde <=> NADPH + H+ + p-Coumaroyl-CoA | cytosol | 1.2.1.44 | COCSADRAFT_97874 | -
4-coumarate:CoA ligase (AMP-forming) | ATP + CoA + 4-Coumarate <=> Diphosphate + AMP + p-Coumaroyl-CoA | cytosol | 6.2.1.12 | COCSADRAFT_358216 or COCSADRAFT_354229 or COCSADRAFT_185890 or COCSADRAFT_192142 or COCSADRAFT_301494 or COCSADRAFT_262070 | -
4-coumaroyl-CoA:shikimate O-(hydroxycinnamoyl)transferase | p-Coumaroyl-CoA + Shikimate <=> CoA + 4-Coumaroylshikimate | cytosol | 2.3.1.133 | COCSADRAFT_187917 or COCSADRAFT_263439 or COCSADRAFT_349151 | -
trans-5-O-(4-coumaroyl)-D-shikimate,[reduced NADPH---hemoprotein reductase]:oxygen oxidoreductase (3'-hydroxylating) | Oxygen + 4-Coumaroylshikimate + [Reduced NADPH---hemoprotein reductase] <=> H2O + [Oxidized NADPH---hemoprotein reductase] + 5-O-Caffeoylshikimic acid | cytosol | 1.14.14.96 | COCSADRAFT_90707 or COCSADRAFT_144700 or COCSADRAFT_241315 or COCSADRAFT_170769 | -
trans-cinnamate,[reduced NADPH---hemoprotein reductase]:oxygen oxidoreductase (4-hydroxylating) | Oxygen + trans-Cinnamate + [Reduced NADPH---hemoprotein reductase] <=> H2O + 4-Coumarate + [Oxidized NADPH---hemoprotein reductase] | cytosol | 1.14.14.91 | COCSADRAFT_90707 | -
phenylacrylic acid decarboxylase | 4-Coumarate <=> CO2 + 4-Hydroxystyrene | cytosol | 4.1.1.102 | COCSADRAFT_160246 or COCSADRAFT_199437 | -
L-tyrosine ammonia-lyase (trans-p-hydroxycinnamate-forming) | L-Tyrosine <=> Ammonia + 4-Coumarate | cytosol | 4.3.1.23, 4.3.1.25 | - | -
trans-5-O-(4-coumaroyl)-D-quinate,[reduced NADPH---hemoprotein reductase]:oxygen oxidoreductase (3'-hydroxylating) | Oxygen + [Reduced NADPH---hemoprotein reductase] + p-Coumaroyl quinic acid <=> H2O + Chlorogenate + [Oxidized NADPH---hemoprotein reductase] | cytosol | 1.14.14.96 | COCSADRAFT_90707 or COCSADRAFT_144700 or COCSADRAFT_241315 or COCSADRAFT_170769 | -
caffeoyl-CoA:quinate O-(3,4-dihydroxycinnamoyl)transferase | Quinate + Caffeoyl-CoA <=> CoA + Chlorogenate | cytosol | 2.3.1.99, 2.3.1.133 | COCSADRAFT_187917 or COCSADRAFT_263439 or COCSADRAFT_349151 | -
cinnamoyl-CoA,[reduced NADPH---hemoprotein reductase]:oxygen oxidoreductase (4-hydroxylating) | Oxygen + Cinnamoyl-CoA + [Reduced NADPH---hemoprotein reductase] <=> H2O + p-Coumaroyl-CoA + [Oxidized NADPH---hemoprotein reductase] | cytosol | 1.14.14.91 | COCSADRAFT_90707 | -
p-coumaroyl-CoA:quinate hydroxycinnamoyltransferase | p-Coumaroyl-CoA + Quinate <=> CoA + p-Coumaroyl quinic acid | cytosol | 2.3.1.133 | COCSADRAFT_187917 or COCSADRAFT_263439 or COCSADRAFT_349151 | -
5-O-caffeoylshikimic acid:shikimate hydroxycinnamoyltransferase | CoA + 5-O-Caffeoylshikimic acid <=> Caffeoyl-CoA + Shikimate | cytosol | 2.3.1.133 | COCSADRAFT_187917 or COCSADRAFT_263439 or COCSADRAFT_349151 | -
caffeic aldehyde:NADP+ oxidoreductase (CoA-caffeoylating) | NADP+ + CoA + Caffeic aldehyde <=> NADPH + H+ + Caffeoyl-CoA | cytosol | 1.2.1.44 | COCSADRAFT_97874 | -
caffeate:CoA ligase (AMP-forming); | ATP + CoA + Caffeate <=> Diphosphate + AMP + Caffeoyl-CoA | cytosol | 6.2.1.12 | COCSADRAFT_358216 or COCSADRAFT_354229 or COCSADRAFT_185890 or COCSADRAFT_192142 or COCSADRAFT_301494 or COCSADRAFT_262070 | -
trans-cinnamate:CoA ligase (AMP-forming) | ATP + CoA + trans-Cinnamate <=> Diphosphate + AMP + Cinnamoyl-CoA | cytosol | 6.2.1.12 | COCSADRAFT_358216 or COCSADRAFT_354229 or COCSADRAFT_185890 or COCSADRAFT_192142 or COCSADRAFT_301494 or COCSADRAFT_262070 | -
cinnamaldehyde:NADP+ oxidoreductase (CoA-cinnamoylating) | NADP+ + CoA + Cinnamaldehyde <=> NADPH + H+ + Cinnamoyl-CoA | cytosol | 1.2.1.44 | COCSADRAFT_97874 | -
S-adenosyl-L-methionine:3,4-dihydroxy-trans-cinnamate 3-O-methyltransferase | S-Adenosyl-L-methionine + Caffeate <=> S-Adenosyl-L-homocysteine + Ferulate | cytosol | 2.1.1.68 | COCSADRAFT_350813 | -
S-adenosyl-L-methionine:3,4-dihydroxy-trans-cinnamate 3-O-methyltransferase | S-Adenosyl-L-methionine + 5-Hydroxyferulic acid <=> S-Adenosyl-L-homocysteine + Sinapate | cytosol | 2.1.1.68 | COCSADRAFT_350813 | -
caffeic aldehyde:3,4-dihydroxy-trans-cinnamate 3-O-methyltransferase | S-Adenosyl-L-methionine + Caffeic aldehyde <=> S-Adenosyl-L-homocysteine + Coniferyl aldehyde | cytosol | 2.1.1.68 | COCSADRAFT_350813 | -
S-adenosyl-L-methionine:3,4-dihydroxy-trans-cinnamate 3-O-methyltransferase | S-Adenosyl-L-methionine + Caffeyl alcohol <=> S-Adenosyl-L-homocysteine + Coniferyl alcohol | cytosol | 2.1.1.68 | COCSADRAFT_350813 | -
S-adenosyl-L-methionine:3,4-dihydroxy-trans-cinnamate 3-O-methyltransferase | S-Adenosyl-L-methionine + 5-Hydroxyconiferaldehyde <=> S-Adenosyl-L-homocysteine + Sinapoyl aldehyde | cytosol | 2.1.1.68 | COCSADRAFT_350813 | -
S-adenosyl-L-methionine:3,4-dihydroxy-trans-cinnamate 3-O-methyltransferase | S-Adenosyl-L-methionine + 5-Hydroxyconiferyl alcohol <=> S-Adenosyl-L-homocysteine + Sinapyl alcohol | cytosol | 2.1.1.68 | COCSADRAFT_350813 | -
sinapyl alcohol:NADP+ oxidoreductase | NADP+ + Sinapyl alcohol <=> NADPH + H+ + Sinapoyl aldehyde | cytosol | 1.1.1.195 | COCSADRAFT_37699 or COCSADRAFT_166068 or COCSADRAFT_37834 or COCSADRAFT_200148 or COCSADRAFT_231373 or XP_007704174.1 or COCSADRAFT_124120 | -
sinapoyl aldehyde:NADP+ oxidoreductase (CoA-sinapoylating) | NADP+ + CoA + Sinapoyl aldehyde <=> NADPH + H+ + Sinapoyl-CoA | cytosol | 1.2.1.44 | COCSADRAFT_97874 | -
sinapate:CoA ligase (AMP-forming) | ATP + CoA + Sinapate <=> Diphosphate + AMP + Sinapoyl-CoA | cytosol | 6.2.1.12 | COCSADRAFT_358216 or COCSADRAFT_354229 or COCSADRAFT_185890 or COCSADRAFT_192142 or COCSADRAFT_301494 or COCSADRAFT_262070 | -
sinapoyl aldehyde:NAD oxidoreductase | H2O + NAD+ + Sinapoyl aldehyde <=> NADH + H+ + Sinapate | cytosol | 1.2.1.68 | COCSADRAFT_28936 or COCSADRAFT_159481 or COCSADRAFT_183174 | -
sinapoyl aldehyde:NADP oxidoreductase | H2O + NADP+ + Sinapoyl aldehyde <=> NADPH + H+ + Sinapate | cytosol | 1.2.1.68 | COCSADRAFT_28936 or COCSADRAFT_159481 or COCSADRAFT_183174 | -
donor:hydrogen-peroxide oxidoreductase | Sinapyl alcohol <=> Syringyl lignin | cytosol | 1.11.1.7, 1.11.1.21 | COCSADRAFT_91618 or COCSADRAFT_35542 or COCSADRAFT_84739 | -
coniferyl alcohol:NADP+ oxidoreductase | NADP+ + Coniferyl alcohol <=> NADPH + H+ + Coniferyl aldehyde | cytosol | 1.1.1.194, 1.1.1.195 | COCSADRAFT_37699 or COCSADRAFT_166068 or COCSADRAFT_37834 or COCSADRAFT_200148 or COCSADRAFT_231373 or XP_007704174.1 or COCSADRAFT_124120 | -
coniferyl aldehyde:NADP+ oxidoreductase (CoA-feruloylating) | NADP+ + CoA + Coniferyl aldehyde <=> NADPH + H+ + Feruloyl-CoA | cytosol | 1.2.1.44 | COCSADRAFT_97874 | -
ferulate:CoA ligase (AMP-forming) | ATP + CoA + Ferulate <=> Diphosphate + AMP + Feruloyl-CoA | cytosol | 6.2.1.12 | COCSADRAFT_358216 or COCSADRAFT_354229 or COCSADRAFT_185890 or COCSADRAFT_192142 or COCSADRAFT_301494 or COCSADRAFT_262070 | -
coniferyl aldehyde:NAD oxidoreductase | H2O + NAD+ + Coniferyl aldehyde <=> NADH + H+ + Ferulate | cytosol | 1.2.1.68 | COCSADRAFT_28936 or COCSADRAFT_159481 or COCSADRAFT_183174 | -
coniferyl aldehyde:NADP oxidoreductase | H2O + NADP+ + Coniferyl aldehyde <=> NADPH + H+ + Ferulate | cytosol | 1.2.1.68 | COCSADRAFT_28936 or COCSADRAFT_159481 or COCSADRAFT_183174 | -
rxn02554 | NADPH + Oxygen + H+ + Ferulate <=> H2O + NADP+ + 5-Hydroxyferulic acid | cytosol | 1.14.13.- | COCSADRAFT_90707 or COCSADRAFT_144700 or COCSADRAFT_81362 or COCSADRAFT_241315 | -
4-coumarate:CoA ligase (AMP-forming) | ATP + CoA + 5-Hydroxyferulic acid <=> Diphosphate + AMP + 5-Hydroxyferuloyl-CoA | cytosol | 6.2.1.12 | COCSADRAFT_358216 or COCSADRAFT_354229 or COCSADRAFT_185890 or COCSADRAFT_192142 or COCSADRAFT_301494 or COCSADRAFT_262070 | -
cinnamaldehyde:NADP+ oxidoreductase (CoA-cinnamoylating) | NADPH + H+ + 5-Hydroxyferuloyl-CoA <=> NADP+ + CoA + 5-Hydroxyconiferaldehyde | cytosol | 1.2.1.44 | COCSADRAFT_97874 | -
cinnamyl-alcohol:NADP+ oxidoreductase | NADPH + H+ + 5-Hydroxyconiferaldehyde <=> NADP+ + 5-Hydroxyconiferyl alcohol | cytosol | 1.1.1.195 | COCSADRAFT_37699 or COCSADRAFT_166068 or COCSADRAFT_37834 or COCSADRAFT_200148 or COCSADRAFT_231373 or XP_007704174.1 or COCSADRAFT_124120 | -
rxn04427 | NADPH + Oxygen + H+ + Coniferyl alcohol <=> H2O + NADP+ + 5-Hydroxyconiferyl alcohol | cytosol | 1.14.13.- | COCSADRAFT_90707 or COCSADRAFT_144700 or COCSADRAFT_81362 or COCSADRAFT_241315 | -
donor:hydrogen-peroxide oxidoreductase | 5-Hydroxyconiferyl alcohol => 5-Hydroxy-guaiacyl lignin | cytosol | 1.11.1.7, 1.11.1.21 | COCSADRAFT_91618 or COCSADRAFT_35542 or COCSADRAFT_84739 | -
rxn04426 | NADPH + Oxygen + H+ + Coniferyl aldehyde <=> H2O + NADP+ + 5-Hydroxyconiferaldehyde | cytosol | 1.14.13.- | COCSADRAFT_90707 or COCSADRAFT_144700 or COCSADRAFT_81362 or COCSADRAFT_241315 | -
donor:hydrogen-peroxide oxidoreductase | Coniferyl alcohol <=> Guaiacyl lignin | cytosol | 1.11.1.7, 1.11.1.21 | COCSADRAFT_91618 or COCSADRAFT_35542 or COCSADRAFT_84739 | -
rxn02415 | Caffeate => CO2 + 3,4-Dihydroxystyrene | cytosol | 4.1.1.102 | COCSADRAFT_160246 or COCSADRAFT_199437 | -
cinnamyl-alcohol:NADP+ oxidoreductase | NADPH + H+ + Caffeic aldehyde <=> NADP+ + Caffeyl alcohol | cytosol | 1.1.1.195 | COCSADRAFT_37699 or COCSADRAFT_166068 or COCSADRAFT_37834 or COCSADRAFT_200148 | -
4-coumaryl alcohol:NADP+ oxidoreductase | NADPH + H+ + 4-Hydroxycinnamyl aldehyde <=> NADP+ + 4-Coumaryl alcohol | cytosol | 1.1.1.195 | COCSADRAFT_37699 or COCSADRAFT_166068 or COCSADRAFT_37834 or COCSADRAFT_200148 or COCSADRAFT_231373 or XP_007704174.1 or COCSADRAFT_124120 | -
donor:hydrogen-peroxide oxidoreductase | 4-Coumaryl alcohol <=> p-Hydroxyphenyl lignin | cytosol | 1.11.1.7, 1.11.1.21 | COCSADRAFT_91618 or COCSADRAFT_35542 or COCSADRAFT_84739 | -